A KEGG organism pathway
Organism: Azotobacter chroococcum (Prokaryotes > Bacteria > other Gammaproteobacteria > Azotobacter)
Projected from a reference pathway through KEGG orthologs, so not all of it need apply to this organism.

## Reactions
  Acetyl-CoA <=> Acetoacetyl-CoA. 2 Acetyl-CoA <=> CoA + Acetoacetyl-CoA (R00238, EC 2.3.1.9). Catalysed by acetyl-CoA C-acetyltransferase: Achr_26420, phbA (Achr_22900), Achr_24110, Achr_21330, Achr_28480, Achr_33860.
  Succinate <=> Fumarate. Quinone + Succinate <=> Hydroquinone + Fumarate (R02164, EC 1.3.5.1). Catalysed by succinate dehydrogenase flavoprotein subunit: sdhA (Achr_18060); succinate dehydrogenase iron-sulfur subunit: sdhB (Achr_18070); succinate dehydrogenase cytochrome b subunit: sdhC (Achr_18040).
  Butanal => Butanoyl-CoA. Butanal + CoA + NAD+ <=> Butanoyl-CoA + NADH + H+ (R01172, EC 1.2.1.10). Catalysed by acetaldehyde dehydrogenase: mhpF (Achr_27760), xylQ (Achr_32740).
  Crotonoyl-CoA <=> (S)-3-Hydroxybutanoyl-CoA. (S)-3-Hydroxybutanoyl-CoA <=> Crotonoyl-CoA + H2O (R03026, EC 4.2.1.17). Catalysed by enoyl-CoA hydratase: Achr_20990, Achr_31480; 3-hydroxyacyl-CoA dehydrogenase / enoyl-CoA hydratase / 3-hydroxybutyryl-CoA epimerase / enoyl-CoA isomerase: Achr_26410, fadB (Achr_28400).
  (S)-3-Hydroxybutanoyl-CoA <=> Acetoacetyl-CoA. (S)-3-Hydroxybutanoyl-CoA + NAD+ <=> Acetoacetyl-CoA + NADH + H+ (R01975, EC 1.1.1.35). Catalysed by 3-hydroxyacyl-CoA dehydrogenase / enoyl-CoA hydratase / 3-hydroxybutyryl-CoA epimerase / enoyl-CoA isomerase: Achr_26410, fadB.
  (S)-3-Hydroxybutanoyl-CoA <=> Acetoacetyl-CoA. (S)-3-Hydroxybutanoyl-CoA + NADP+ <=> Acetoacetyl-CoA + NADPH + H+ (R01976, EC 1.1.1.157). Catalysed by 3-hydroxybutyryl-CoA dehydrogenase: hbd (Achr_20590), paac1 (Achr_20920), paaC (Achr_20930), Achr_39910.
  (S)-3-Hydroxybutanoyl-CoA <=> (R)-3-Hydroxybutanoyl-CoA (R03276, EC 5.1.2.3). Catalysed by 3-hydroxyacyl-CoA dehydrogenase / enoyl-CoA hydratase / 3-hydroxybutyryl-CoA epimerase / enoyl-CoA isomerase: Achr_26410, fadB.
  (R)-3-Hydroxybutanoyl-CoA <=> Acetoacetyl-CoA. (R)-3-Hydroxybutanoyl-CoA + NADP+ <=> Acetoacetyl-CoA + NADPH + H+ (R01977, EC 1.1.1.36). Catalysed by acetoacetyl-CoA reductase: phbB (Achr_22890).
  (R)-3-Hydroxybutanoyl-CoA <=> Crotonoyl-CoA. (R)-3-Hydroxybutanoyl-CoA <=> Crotonoyl-CoA + H2O (R03027, EC 4.2.1.55). Catalysed by 3-hydroxybutyryl-CoA dehydratase: phaJ (Achr_17630).
  (R)-3-Hydroxybutanoyl-CoA <=> Poly-beta-hydroxybutyrate. n (R)-3-Hydroxybutanoyl-CoA <=> Poly-beta-hydroxybutyrate + n CoA (R04254, EC 2.3.1.304). Catalysed by poly[(R)-3-hydroxyalkanoate] polymerase subunit PhaC: phbC (Achr_22910), Achr_5170.
  2-Hydroxyglutarate <=> 2-Hydroxyglutaryl-CoA. Acetyl-CoA + 2-Hydroxyglutarate <=> Acetate + 2-Hydroxyglutaryl-CoA (R04000, EC 2.8.3.12). Catalysed by glutaconate CoA-transferase, subunit A: pcaI (Achr_12030); glutaconate CoA-transferase, subunit B: pcaJ (Achr_12040).

The pathway described above: Butanoate metabolism - Azotobacter chroococcum
KEGG pathway acx00650
Class: Metabolism > Carbohydrate metabolism
